# Pentose phosphate pathway - Ictalurus furcatus (blue catfish)
KEGG pathway ifu00030
Organism: Ictalurus furcatus (blue catfish) (Eukaryotes > Animals > Fishes > Siluriformes)
Projected from a reference pathway through KEGG orthologs, so not all of it need apply to this organism.
Class: Metabolism > Carbohydrate metabolism

The pentose phosphate pathway is a process of glucose turnover that produces NADPH as reducing equivalents and pentoses as essential parts of nucleotides. There are two different phases in the pathway. One is irreversible oxidative phase in which glucose-6P is converted to ribulose-5P by oxidative decarboxylation, and NADPH is generated. The other is reversible non-oxidative phase in which phosphorylated sugars are interconverted to generate xylulose-5P, ribulose-5P, and ribose-5P. Phosphoribosyl pyrophosphate (PRPP) formed from ribose-5P is an activated compound used in the biosynthesis of histidine and purine/pyrimidine nucleotides. This pathway map also shows the Entner-Doudoroff pathway where 6-P-gluconate is dehydrated and then cleaved into pyruvate and glyceraldehyde-3P.

Pentose phosphate pathway (Pentose phosphate cycle) (module M00004, complete in this genome):
1. beta-D-Glucose 6-phosphate => D-Glucono-1,5-lactone 6-phosphate. beta-D-Glucose 6-phosphate + NADP+ <=> D-Glucono-1,5-lactone 6-phosphate + NADPH + H+ (R02736, EC 1.1.1.363, 1.1.1.49). Catalysed by glucose-6-phosphate 1-dehydrogenase: 128619141, 128619437; hexose-6-phosphate dehydrogenase: h6pd (128614666). Alternatively: beta-D-Glucose 6-phosphate + NAD+ <=> D-Glucono-1,5-lactone 6-phosphate + NADH + H+ (R10907, EC 1.1.1.363). Catalysed by glucose-6-phosphate 1-dehydrogenase: 128619141, 128619437.
2. D-Glucono-1,5-lactone 6-phosphate => 6-Phospho-D-gluconate. D-Glucono-1,5-lactone 6-phosphate + H2O <=> 6-Phospho-D-gluconate (R02035, EC 3.1.1.31). Catalysed by 6-phosphogluconolactonase: pgls (128600536); hexose-6-phosphate dehydrogenase: h6pd.
3. 6-Phospho-D-gluconate => D-Ribulose 5-phosphate. 6-Phospho-D-gluconate + NADP+ <=> D-Ribulose 5-phosphate + CO2 + NADPH + H+ (R01528, EC 1.1.1.44). Catalysed by 6-phosphogluconate dehydrogenase: pgd (128619721). Alternatively: 6-Phospho-D-gluconate + NAD+ <=> D-Ribulose 5-phosphate + CO2 + NADH + H+ (R10221, EC 1.1.1.343). Catalysed by 6-phosphogluconate dehydrogenase: pgd.
4. D-Ribulose 5-phosphate <=> D-Xylulose 5-phosphate (R01529, EC 5.1.3.1). Catalysed by ribulose-phosphate 3-epimerase: rpe (128608530).
5. From the product of step 3: D-Ribulose 5-phosphate <=> D-Ribose 5-phosphate. D-Ribose 5-phosphate <=> D-Ribulose 5-phosphate (R01056, EC 5.3.1.6). Catalysed by ribose 5-phosphate isomerase A: rpia (128605490).
6. D-Ribose 5-phosphate + D-Xylulose 5-phosphate <=> Sedoheptulose 7-phosphate + D-Glyceraldehyde 3-phosphate. Sedoheptulose 7-phosphate + D-Glyceraldehyde 3-phosphate <=> D-Ribose 5-phosphate + D-Xylulose 5-phosphate (R01641, EC 2.2.1.1). Catalysed by transketolase: 128607645, tktb (128619366).
7. Sedoheptulose 7-phosphate + D-Glyceraldehyde 3-phosphate <=> D-Erythrose 4-phosphate + D-Fructose 6-phosphate (R08575, EC 2.2.1.2). Catalysed by transaldolase: taldo1 (128606383).
8. D-Erythrose 4-phosphate + D-Xylulose 5-phosphate <=> D-Fructose 6-phosphate + D-Glyceraldehyde 3-phosphate. D-Fructose 6-phosphate + D-Glyceraldehyde 3-phosphate <=> D-Erythrose 4-phosphate + D-Xylulose 5-phosphate (R01067, EC 2.2.1.1). Catalysed by transketolase: 128607645, tktb.
9. D-Fructose 6-phosphate <=> alpha-D-Glucose 6-phosphate. alpha-D-Glucose 6-phosphate <=> D-Fructose 6-phosphate (R13199, EC 5.3.1.9). Catalysed by glucose-6-phosphate isomerase: gpib (128607004), gpia (128617822).
10. alpha-D-Glucose 6-phosphate <=> beta-D-Glucose 6-phosphate (R02739, EC 5.3.1.9). Catalysed by glucose-6-phosphate isomerase: gpib, gpia.

Further reactions:
- D-Fructose 6-phosphate => D-Fructose 1,6-bisphosphate. ATP + D-Fructose 6-phosphate <=> ADP + D-Fructose 1,6-bisphosphate (R00756, EC 2.7.1.11). Catalysed by 6-phosphofructokinase 1: pfkla (128609064), pfklb (128613396), pfkmb (128614775), pfkpa (128614816), pfkma (128619287).
- D-Fructose 1,6-bisphosphate <=> D-Glyceraldehyde 3-phosphate. D-Fructose 1,6-bisphosphate <=> Glycerone phosphate + D-Glyceraldehyde 3-phosphate (R01068, EC 4.1.2.13). Catalysed by fructose-bisphosphate aldolase, class I: aldob (128611863), aldoab (128617397), aldoca (128621729), aldocb (128622494).
- D-Ribose 5-phosphate <=> 5-Phospho-alpha-D-ribose 1-diphosphate. ATP + D-Ribose 5-phosphate <=> AMP + 5-Phospho-alpha-D-ribose 1-diphosphate (R01049, EC 2.7.6.1). Catalysed by ribose-phosphate pyrophosphokinase: 128602123, prps1a (128603581), prps1b (128611442).
- D-Fructose 1,6-bisphosphate => D-Fructose 6-phosphate. D-Fructose 1,6-bisphosphate + H2O <=> D-Fructose 6-phosphate + Orthophosphate (R00762, EC 3.1.3.11). Catalysed by fructose-1,6-bisphosphatase I: fbp2 (128599076), fbp1a (128599077), 128625630.
- alpha-D-Glucose 6-phosphate <=> beta-D-Fructose 6-phosphate (R02740, EC 5.3.1.9). Catalysed by glucose-6-phosphate isomerase: gpib, gpia.
- D-Glycerate => 2-Phospho-D-glycerate. D-Glycerate + ATP <=> 2-Phospho-D-glycerate + ADP (R08572, EC 2.7.1.165). Catalysed by glycerate 2-kinase: glyctk (128615054).
- D-Glucono-1,5-lactone => D-Gluconic acid. D-Glucono-1,5-lactone + H2O <=> D-Gluconic acid (R01519, EC 3.1.1.17). Catalysed by gluconolactonase: rgn (128615282).
- D-Ribose <=> D-Ribose 5-phosphate. ATP + D-Ribose <=> ADP + D-Ribose 5-phosphate (R01051, EC 2.7.1.15). Catalysed by ribokinase: rbks (128612843).
- alpha-D-Ribose 1-phosphate <=> D-Ribose 5-phosphate (R01057, EC 5.4.2.2, 5.4.2.7). Catalysed by phosphoglucomutase: 128609815, pgm1 (128615008); phosphoglucomutase / phosphopentomutase: pgm2 (128604475).
- Sedoheptulose => Sedoheptulose 7-phosphate. ATP + Sedoheptulose <=> ADP + Sedoheptulose 7-phosphate (R01844, EC 2.7.1.14). Catalysed by sedoheptulokinase: shpk (128603470).
- 2-Deoxy-D-ribose 1-phosphate <=> 2-Deoxy-D-ribose 5-phosphate (R02749, EC 5.4.2.7). Catalysed by phosphoglucomutase / phosphopentomutase: pgm2.
- 2-Deoxy-D-ribose 5-phosphate <=> D-Glyceraldehyde 3-phosphate. 2-Deoxy-D-ribose 5-phosphate <=> D-Glyceraldehyde 3-phosphate + Acetaldehyde (R01066, EC 4.1.2.4). Catalysed by deoxyribose-phosphate aldolase: dera (128623598).
- Deoxyribose <=> 2-Deoxy-D-ribose 5-phosphate. 2-Deoxy-D-ribose 5-phosphate + ADP <=> Deoxyribose + ATP (R02750, EC 2.7.1.15). Catalysed by ribokinase: rbks.

Modules complete in this genome:
- Pentose phosphate pathway (Pentose phosphate cycle) (M00004)
- PRPP biosynthesis, ribose-5P => PRPP (M00005)
- Pentose phosphate pathway, oxidative phase, glucose-6P => ribulose-5P (M00006)
- Pentose phosphate pathway, non-oxidative phase, fructose-6P => ribose-5P (M00007)
